Regulon: Glyma.20G070000 targets (part 1 of 2)
Species: Glycine max
Database: PlantRegMap
Method: promoter scan with the factor's binding motif, no further support

Genes with the motif in their promoter (2044):
Glyma.17G158900, Glyma.17G208300, Glyma.13G184600, Glyma.18G129500, Glyma.19G063400, Glyma.18G150300, Glyma.11G035700, Glyma.01G167800, Glyma.04G187900, Glyma.01G115800, Glyma.03G146800, Glyma.04G005700, Glyma.17G217400, Glyma.14G189400, Glyma.05G045300, Glyma.08G304400, Glyma.13G254000, Glyma.18G078300, Glyma.01G215400, Glyma.20G044000, Glyma.16G049300, Glyma.11G144700, Glyma.10G070200, Glyma.08G161800, Glyma.13G355500,
Glyma.02G067000, Glyma.09G214400, Glyma.18G099100, Glyma.07G212300, Glyma.08G149800, Glyma.10G041600, Glyma.05G211800, Glyma.19G213700, Glyma.09G234800, Glyma.08G343300, Glyma.15G191800, Glyma.14G193600, Glyma.04G030900, Glyma.09G049000, Glyma.04G055000, Glyma.06G246200, Glyma.14G196400, Glyma.05G110500, Glyma.12G047300, Glyma.02G126700, Glyma.13G148600, Glyma.08G186900, Glyma.18G174900, Glyma.07G243700, Glyma.03G165400,
Glyma.17G189500, Glyma.13G108800, Glyma.01G087200, Glyma.14G107200, Glyma.17G209500, Glyma.05G141000, Glyma.11G164600, Glyma.10G016800, Glyma.18G089800, Glyma.10G292600, Glyma.04G099100, Glyma.10G241900, Glyma.05G129600, Glyma.12G189100, Glyma.15G007700, Glyma.19G012500, Glyma.06G069200, Glyma.19G175000, Glyma.06G207400, Glyma.08G267000, Glyma.03G014700, Glyma.13G154200, Glyma.13G367800, Glyma.08G087500, Glyma.06G219800,
Glyma.16G151500, Glyma.06G263000, Glyma.08G123200, Glyma.01G137600, Glyma.01G079200, Glyma.08G283200, Glyma.09G199000, Glyma.12G189700, Glyma.16G024200, Glyma.04G236400, Glyma.06G202400, Glyma.13G192600, Glyma.06G087100, Glyma.09G012600, Glyma.09G002800, Glyma.05G201500, Glyma.01G024100, Glyma.07G217800, Glyma.13G318000, Glyma.05G147800, Glyma.15G068000, Glyma.16G196900, Glyma.16G071800, Glyma.10G012500, Glyma.20G040200,
Glyma.15G072200, Glyma.10G132400, Glyma.08G112500, Glyma.09G093400, Glyma.11G044500, Glyma.05G035600, Glyma.04G131900, Glyma.09G153000, Glyma.18G231700, Glyma.02G080200, Glyma.01G150400, Glyma.03G217100, Glyma.12G022300, Glyma.08G354600, Glyma.03G214500, Glyma.15G207300, Glyma.18G193000, Glyma.02G143300, Glyma.01G184000, Glyma.01G225900, Glyma.07G154400, Glyma.15G092700, Glyma.13G372800, Glyma.09G152900, Glyma.01G235600,
Glyma.15G016000, Glyma.10G163200, Glyma.11G055700, Glyma.03G110600, Glyma.16G011600, Glyma.06G155000, Glyma.16G147300, Glyma.04G046400, Glyma.09G031300, Glyma.11G163200, Glyma.12G014500, Glyma.16G195700, Glyma.20G222400, Glyma.19G129000, Glyma.17G058900, Glyma.08G068600, Glyma.02G094400, Glyma.08G075300, Glyma.06G307600, Glyma.06G118900, Glyma.06G320100, Glyma.15G122800, Glyma.12G099800, Glyma.17G199700, Glyma.16G068900,
Glyma.19G159100, Glyma.13G175900, Glyma.02G152800, Glyma.10G257200, Glyma.09G261900, Glyma.17G064300, Glyma.14G211000, Glyma.03G049400, Glyma.07G152100, Glyma.17G027400, Glyma.18G281100, Glyma.02G242700, Glyma.08G304700, Glyma.09G245500, Glyma.07G211000, Glyma.20G124300, Glyma.13G192700, Glyma.13G334200, Glyma.15G221700, Glyma.13G144200, Glyma.17G022600, Glyma.13G189600, Glyma.05G092600, Glyma.15G045400, Glyma.09G104200,
Glyma.19G160600, Glyma.05G132500, Glyma.20G130500, Glyma.01G235800, Glyma.10G211600, Glyma.09G114800, Glyma.05G068200, Glyma.05G031700, Glyma.05G247300, Glyma.14G091100, Glyma.20G170100, Glyma.13G035800, Glyma.01G077900, Glyma.17G144100, Glyma.16G114700, Glyma.15G057800, Glyma.01G087300, Glyma.01G176400, Glyma.14G217000, Glyma.01G148800, Glyma.06G174800, Glyma.20G096800, Glyma.20G237000, Glyma.08G262900, Glyma.17G172800,
Glyma.03G006700, Glyma.10G059300, Glyma.11G001100, Glyma.19G261800, Glyma.06G204700, Glyma.02G151600, Glyma.11G112700, Glyma.06G171500, Glyma.20G125200, Glyma.01G205000, Glyma.07G130700, Glyma.09G197100, Glyma.17G060100, Glyma.06G066700, Glyma.07G272200, Glyma.01G175100, Glyma.08G357800, Glyma.18G066400, Glyma.10G087000, Glyma.13G159100, Glyma.17G162200, Glyma.08G299900, Glyma.13G177800, Glyma.14G072800, Glyma.08G268600,
Glyma.08G257100, Glyma.11G122400, Glyma.20G200300, Glyma.17G212000, Glyma.10G227000, Glyma.17G026300, Glyma.18G177000, Glyma.14G158000, Glyma.03G018300, Glyma.02G083700, Glyma.12G038700, Glyma.19G116600, Glyma.13G005800, Glyma.01G206100, Glyma.11G059900, Glyma.14G195300, Glyma.02G260500, Glyma.18G023500, Glyma.17G002100, Glyma.09G107300, Glyma.20G154700, Glyma.01G085500, Glyma.19G247300, Glyma.15G020100, Glyma.10G050900,
Glyma.08G222600, Glyma.19G165100, Glyma.16G107000, Glyma.19G103200, Glyma.10G032500, Glyma.05G202600, Glyma.02G241500, Glyma.15G104700, Glyma.10G148000, Glyma.17G004800, Glyma.U007500, Glyma.14G015600, Glyma.16G041000, Glyma.08G068400, Glyma.10G079100, Glyma.15G150000, Glyma.04G076600, Glyma.13G022500, Glyma.05G075600, Glyma.02G285200, Glyma.05G193900, Glyma.04G209600, Glyma.05G204600, Glyma.U008400, Glyma.13G228600,
Glyma.04G207200, Glyma.06G090900, Glyma.20G201900, Glyma.02G213000, Glyma.05G065000, Glyma.05G069500, Glyma.19G066800, Glyma.09G259400, Glyma.03G157300, Glyma.10G224200, Glyma.02G024800, Glyma.20G065600, Glyma.07G129800, Glyma.15G243000, Glyma.11G068000, Glyma.10G213300, Glyma.18G043500, Glyma.12G188900, Glyma.07G052000, Glyma.01G181500, Glyma.11G192500, Glyma.02G173900, Glyma.14G169300, Glyma.20G011700, Glyma.09G171600,
Glyma.06G130200, Glyma.11G153700, Glyma.05G006300, Glyma.01G049000, Glyma.12G127600, Glyma.09G204800, Glyma.10G101600, Glyma.14G139800, Glyma.06G069800, Glyma.02G195100, Glyma.02G175900, Glyma.12G089600, Glyma.16G042700, Glyma.05G046800, Glyma.12G041500, Glyma.15G070600, Glyma.03G261300, Glyma.04G144300, Glyma.04G131000, Glyma.05G235700, Glyma.14G147800, Glyma.16G103700, Glyma.10G167700, Glyma.08G192200, Glyma.08G164700,
Glyma.05G089700, Glyma.07G265000, Glyma.03G222000, Glyma.08G192500, Glyma.19G226900, Glyma.11G060300, Glyma.19G159000, Glyma.04G256600, Glyma.13G140700, Glyma.18G003100, Glyma.20G154500, Glyma.16G092500, Glyma.17G232000, Glyma.09G056800, Glyma.06G043600, Glyma.03G161000, Glyma.09G183200, Glyma.16G143300, Glyma.01G238800, Glyma.05G053400, Glyma.20G229400, Glyma.12G072900, Glyma.03G206600, Glyma.04G028100, Glyma.11G171000,
Glyma.02G053600, Glyma.14G092800, Glyma.08G281000, Glyma.10G244200, Glyma.19G065200, Glyma.11G112800, Glyma.08G307700, Glyma.06G230600, Glyma.02G175000, Glyma.05G149300, Glyma.03G059400, Glyma.19G126800, Glyma.10G044600, Glyma.07G082500, Glyma.02G232500, Glyma.02G057000, Glyma.11G232900, Glyma.15G192200, Glyma.11G055800, Glyma.14G102400, Glyma.01G023800, Glyma.02G116700, Glyma.09G210100, Glyma.05G122300, Glyma.05G041300,
Glyma.15G126700, Glyma.17G235400, Glyma.12G015500, Glyma.04G093100, Glyma.17G256100, Glyma.12G200000, Glyma.09G241200, Glyma.02G132700, Glyma.03G163800, Glyma.10G269900, Glyma.20G012200, Glyma.12G088100, Glyma.05G225000, Glyma.04G054900, Glyma.04G030100, Glyma.20G148800, Glyma.04G083100, Glyma.18G180200, Glyma.05G179200, Glyma.08G109100, Glyma.17G238600, Glyma.04G069200, Glyma.02G110700, Glyma.05G041200, Glyma.11G172800,
Glyma.02G279800, Glyma.06G106000, Glyma.06G274500, Glyma.01G014500, Glyma.01G016700, Glyma.01G041300, Glyma.01G136200, Glyma.05G187400, Glyma.16G164300, Glyma.01G169200, Glyma.04G004500, Glyma.10G036200, Glyma.11G194800, Glyma.17G231400, Glyma.20G177100, Glyma.10G190400, Glyma.13G006300, Glyma.07G100700, Glyma.13G358800, Glyma.01G189600, Glyma.02G048700, Glyma.12G219800, Glyma.18G200400, Glyma.05G017900, Glyma.02G001100,
Glyma.10G001200, Glyma.02G250900, Glyma.18G295800, Glyma.10G271800, Glyma.18G153800, Glyma.19G249000, Glyma.04G072000, Glyma.01G235500, Glyma.19G021700, Glyma.02G079300, Glyma.17G125100, Glyma.18G144000, Glyma.19G043900, Glyma.15G047500, Glyma.13G134600, Glyma.18G057200, Glyma.04G008500, Glyma.19G090900, Glyma.11G131700, Glyma.11G191400, Glyma.18G132900, Glyma.07G241700, Glyma.04G203300, Glyma.19G239600, Glyma.01G231100,
Glyma.14G116800, Glyma.12G013400, Glyma.18G297800, Glyma.14G068300, Glyma.16G197600, Glyma.17G224700, Glyma.13G371500, Glyma.02G202600, Glyma.14G094900, Glyma.13G038300, Glyma.13G190400, Glyma.17G247000, Glyma.02G148400, Glyma.01G178600, Glyma.07G066500, Glyma.02G176000, Glyma.06G031100, Glyma.01G001300, Glyma.14G182100, Glyma.09G235900, Glyma.14G026500, Glyma.11G192800, Glyma.01G118600, Glyma.17G174400, Glyma.01G165100,
Glyma.07G107700, Glyma.10G237200, Glyma.16G197700, Glyma.12G123900, Glyma.11G146300, Glyma.18G156700, Glyma.05G200800, Glyma.13G176900, Glyma.13G258500, Glyma.08G105900, Glyma.13G151400, Glyma.16G036200, Glyma.07G166600, Glyma.04G219600, Glyma.06G016100, Glyma.05G157600, Glyma.20G092100, Glyma.01G172400, Glyma.19G099800, Glyma.17G078300, Glyma.06G021000, Glyma.06G212700, Glyma.10G066100, Glyma.13G071400, Glyma.11G240100,
Glyma.20G092200, Glyma.04G079100, Glyma.13G176500, Glyma.08G202700, Glyma.12G114800, Glyma.20G174200, Glyma.01G114100, Glyma.14G048000, Glyma.09G052900, Glyma.13G151100, Glyma.07G117500, Glyma.10G068600, Glyma.09G107900, Glyma.08G166800, Glyma.03G148500, Glyma.03G109400, Glyma.15G190300, Glyma.03G246700, Glyma.13G293700, Glyma.12G198700, Glyma.04G094200, Glyma.02G171900, Glyma.06G136000, Glyma.03G200500, Glyma.10G260700,
Glyma.07G036800, Glyma.14G009500, Glyma.01G027300, Glyma.08G292200, Glyma.09G087000, Glyma.12G147200, Glyma.08G229400, Glyma.11G234600, Glyma.04G109500, Glyma.13G194600, Glyma.13G312200, Glyma.17G194100, Glyma.07G062800, Glyma.10G158500, Glyma.14G156200, Glyma.16G164700, Glyma.19G220100, Glyma.13G256600, Glyma.15G207800, Glyma.08G325000, Glyma.06G107100, Glyma.07G070900, Glyma.08G248200, Glyma.11G228700, Glyma.19G040800,
Glyma.18G076200, Glyma.14G062000, Glyma.07G070600, Glyma.15G046200, Glyma.06G286100, Glyma.10G298900, Glyma.14G198500, Glyma.13G145100, Glyma.14G058500, Glyma.09G272300, Glyma.08G282200, Glyma.10G105900, Glyma.05G028600, Glyma.17G170900, Glyma.08G291400, Glyma.16G132700, Glyma.03G230800, Glyma.18G130300, Glyma.08G107000, Glyma.06G219400, Glyma.09G072500, Glyma.10G094700, Glyma.18G031100, Glyma.07G027000, Glyma.06G074100,
Glyma.02G172500, Glyma.19G166600, Glyma.18G275600, Glyma.03G207700, Glyma.03G170300, Glyma.18G076100, Glyma.U025500, Glyma.19G075800, Glyma.08G099200, Glyma.03G075500, Glyma.07G058700, Glyma.13G119600, Glyma.16G056100, Glyma.12G095700, Glyma.14G163500, Glyma.08G271300, Glyma.11G035300, Glyma.06G124300, Glyma.09G038400, Glyma.08G102000, Glyma.04G236900, Glyma.20G047800, Glyma.11G027400, Glyma.17G229700, Glyma.03G116400,
Glyma.03G008600, Glyma.17G204000, Glyma.16G133100, Glyma.04G186800, Glyma.15G044100, Glyma.08G195400, Glyma.14G163400, Glyma.09G008300, Glyma.12G084100, Glyma.11G230300, Glyma.15G199100, Glyma.05G145900, Glyma.11G194900, Glyma.11G017300, Glyma.18G269100, Glyma.06G195500, Glyma.12G097600, Glyma.17G097200, Glyma.06G206400, Glyma.07G256300, Glyma.07G237000, Glyma.17G245600, Glyma.02G142400, Glyma.07G114100, Glyma.10G269700,
Glyma.13G150400, Glyma.18G205800, Glyma.05G097600, Glyma.20G222500, Glyma.13G053900, Glyma.05G068300, Glyma.13G266600, Glyma.16G195900, Glyma.10G294600, Glyma.01G037100, Glyma.01G192500, Glyma.14G084800, Glyma.08G054300, Glyma.01G228700, Glyma.01G038300, Glyma.05G012700, Glyma.07G231600, Glyma.14G108300, Glyma.16G102300, Glyma.18G180300, Glyma.06G286400, Glyma.15G211600, Glyma.07G022600, Glyma.14G105600, Glyma.04G168300,
Glyma.10G195700, Glyma.14G026600, Glyma.20G016600, Glyma.19G059500, Glyma.09G228600, Glyma.06G306800, Glyma.19G065600, Glyma.10G090300, Glyma.06G148700, Glyma.14G184700, Glyma.U009700, Glyma.18G170600, Glyma.16G066800, Glyma.06G247300, Glyma.17G065000, Glyma.05G101300, Glyma.14G029600, Glyma.14G060900, Glyma.01G156400, Glyma.13G012400, Glyma.06G004700, Glyma.03G131300, Glyma.14G158400, Glyma.06G214000, Glyma.06G057200,
Glyma.08G047700, Glyma.08G096500, Glyma.11G037500, Glyma.06G057100, Glyma.20G210500, Glyma.15G272800, Glyma.10G132700, Glyma.02G187300, Glyma.18G276200, Glyma.08G072200, Glyma.02G041100, Glyma.14G155000, Glyma.08G213700, Glyma.19G044900, Glyma.10G284400, Glyma.08G297600, Glyma.08G173500, Glyma.03G089100, Glyma.19G027600, Glyma.07G164400, Glyma.06G186000, Glyma.U022500, Glyma.10G007800, Glyma.06G155700, Glyma.16G194900,
Glyma.10G057700, Glyma.19G110800, Glyma.05G034600, Glyma.01G152600, Glyma.07G011000, Glyma.15G136600, Glyma.10G214400, Glyma.13G110900, Glyma.07G256800, Glyma.03G037100, Glyma.01G029100, Glyma.14G116200, Glyma.14G013300, Glyma.06G274200, Glyma.09G283300, Glyma.13G018100, Glyma.17G096600, Glyma.03G249700, Glyma.08G211300, Glyma.06G126200, Glyma.08G274800, Glyma.08G230200, Glyma.12G009900, Glyma.02G283600, Glyma.01G017200,
Glyma.U041600, Glyma.09G245200, Glyma.12G164300, Glyma.06G035100, Glyma.10G273300, Glyma.11G054400, Glyma.07G273900, Glyma.11G131500, Glyma.20G141500, Glyma.08G333000, Glyma.05G237900, Glyma.17G168300, Glyma.03G093500, Glyma.05G009700, Glyma.05G054100, Glyma.11G120900, Glyma.16G016900, Glyma.05G081600, Glyma.05G046600, Glyma.04G231100, Glyma.06G219200, Glyma.09G206600, Glyma.11G252000, Glyma.U013400, Glyma.19G173500,
Glyma.18G072700, Glyma.10G280200, Glyma.16G133200, Glyma.08G077800, Glyma.02G272000, Glyma.18G165700, Glyma.06G041000, Glyma.19G212200, Glyma.15G040800, Glyma.13G372400, Glyma.07G199000, Glyma.09G113600, Glyma.03G026900, Glyma.03G103000, Glyma.03G004700, Glyma.10G259800, Glyma.20G080300, Glyma.13G035400, Glyma.07G230000, Glyma.04G001200, Glyma.10G085200, Glyma.12G081800, Glyma.12G218900, Glyma.05G223600, Glyma.13G016400,
Glyma.05G141500, Glyma.U033200, Glyma.13G126800, Glyma.06G157400, Glyma.08G181700, Glyma.16G141900, Glyma.06G181300, Glyma.15G201200, Glyma.17G187400, Glyma.01G063600, Glyma.06G141700, Glyma.04G117600, Glyma.02G208400, Glyma.10G089300, Glyma.14G115900, Glyma.06G258500, Glyma.10G287600, Glyma.18G029600, Glyma.12G190000, Glyma.13G185900, Glyma.11G181600, Glyma.06G260200, Glyma.14G093400, Glyma.08G330900, Glyma.11G009900,
Glyma.06G292700, Glyma.12G054600, Glyma.05G016200, Glyma.04G218200, Glyma.20G169200, Glyma.04G141500, Glyma.12G148100, Glyma.08G244100, Glyma.12G192500, Glyma.07G055500, Glyma.17G009700, Glyma.11G154000, Glyma.12G079600, Glyma.17G232100, Glyma.01G128100, Glyma.07G257600, Glyma.09G077800, Glyma.04G125000, Glyma.08G058300, Glyma.04G003700, Glyma.12G024900, Glyma.10G075000, Glyma.19G044100, Glyma.18G288400, Glyma.08G360900,
Glyma.13G169100, Glyma.17G006900, Glyma.02G012300, Glyma.13G312000, Glyma.12G119800, Glyma.02G193500, Glyma.14G168200, Glyma.20G083100, Glyma.01G107100, Glyma.01G159200, Glyma.18G216400, Glyma.15G211900, Glyma.13G349400, Glyma.01G061300, Glyma.09G272700, Glyma.08G334700, Glyma.08G176300, Glyma.17G049000, Glyma.09G003000, Glyma.15G222000, Glyma.13G363200, Glyma.04G079600, Glyma.20G119000, Glyma.14G146100, Glyma.12G207400,
Glyma.08G070800, Glyma.05G049700, Glyma.13G139300, Glyma.12G058800, Glyma.06G206900, Glyma.17G214800, Glyma.15G222800, Glyma.U040600, Glyma.20G081500, Glyma.13G040400, Glyma.03G040600, Glyma.13G138300, Glyma.14G133900, Glyma.08G290900, Glyma.18G265200, Glyma.06G073300, Glyma.11G227000, Glyma.03G237100, Glyma.12G045400, Glyma.03G057800, Glyma.01G074700, Glyma.13G081400, Glyma.15G179300, Glyma.04G019200, Glyma.07G213600,
Glyma.17G064700, Glyma.04G156100, Glyma.10G190000, Glyma.06G212600, Glyma.15G210700, Glyma.01G125500, Glyma.14G081200, Glyma.10G122700, Glyma.12G101600, Glyma.12G119000, Glyma.11G132100, Glyma.08G039000, Glyma.03G026100, Glyma.03G167700, Glyma.16G194800, Glyma.01G182700, Glyma.01G098500, Glyma.11G153500, Glyma.14G170700, Glyma.17G238200, Glyma.03G052100, Glyma.10G273500, Glyma.06G091700, Glyma.15G198700, Glyma.16G217800,
Glyma.14G037000, Glyma.06G228700, Glyma.07G125900, Glyma.04G212000, Glyma.19G163200, Glyma.20G016400, Glyma.11G242700, Glyma.09G121300, Glyma.03G072500, Glyma.13G020400, Glyma.05G033000, Glyma.03G198600, Glyma.19G147100, Glyma.15G245600, Glyma.10G069100, Glyma.20G175300, Glyma.19G253900, Glyma.02G135400, Glyma.06G204900, Glyma.15G227500, Glyma.07G031500, Glyma.18G185700, Glyma.10G263300, Glyma.03G184800, Glyma.01G021600,
Glyma.15G130400, Glyma.03G055800, Glyma.06G136200, Glyma.19G165400, Glyma.05G097500, Glyma.11G242200, Glyma.13G228100, Glyma.13G021700, Glyma.12G112200, Glyma.04G073000, Glyma.07G218300, Glyma.06G022500, Glyma.01G031000, Glyma.05G168500, Glyma.09G172600, Glyma.17G219700, Glyma.02G138300, Glyma.03G172000, Glyma.11G043100, Glyma.10G103400, Glyma.13G124600, Glyma.10G088500, Glyma.02G126000, Glyma.03G110900, Glyma.01G198100,
Glyma.12G000800, Glyma.12G059000, Glyma.04G026700, Glyma.18G061900, Glyma.13G174100, Glyma.02G311800, Glyma.13G239900, Glyma.16G126300, Glyma.17G135200, Glyma.10G043600, Glyma.05G060900, Glyma.20G036900, Glyma.05G153100, Glyma.02G041200, Glyma.12G165000, Glyma.17G055400, Glyma.02G250300, Glyma.10G094000, Glyma.17G181900, Glyma.01G076400, Glyma.19G126200, Glyma.06G157800, Glyma.10G084000, Glyma.12G218800, Glyma.U023300,
Glyma.05G191500, Glyma.08G244900, Glyma.15G241500, Glyma.01G008500, Glyma.06G097600, Glyma.19G096600, Glyma.10G060700, Glyma.08G210500, Glyma.08G022300, Glyma.14G104600, Glyma.19G224100, Glyma.08G019300, Glyma.17G182700, Glyma.15G177000, Glyma.19G229300, Glyma.09G258900, Glyma.02G138200, Glyma.06G258600, Glyma.U009600, Glyma.06G262500, Glyma.05G107900, Glyma.17G026200, Glyma.11G169500, Glyma.10G119200, Glyma.17G061400,
Glyma.13G107900, Glyma.12G082300, Glyma.08G210100, Glyma.09G061800, Glyma.06G053300, Glyma.09G276500, Glyma.13G366400, Glyma.09G165800, Glyma.15G005400, Glyma.02G053100, Glyma.03G171400, Glyma.20G005700, Glyma.16G113200, Glyma.06G305000, Glyma.02G290400, Glyma.16G195600, Glyma.03G080800, Glyma.14G132300, Glyma.17G162000, Glyma.20G095200, Glyma.20G048500, Glyma.09G258800, Glyma.08G013500, Glyma.05G195300, Glyma.10G297600
